Enzyme: Prkar2b
Organism: Mus musculus (translated from human by orthology)
Modification: phosphorylation
Protein name: cAMP-dependent protein kinase type II-beta regulatory subunit

Substrates and sites (the sources may list a subunit or partner of the modifying enzyme):
- Lasp1: Ser99 [HPRD, KEA, PhosphoSite; PMID 12432067, 20068231]
- Prkar2a: Ser96 [KEA; PMID 11263724, 6293815]
- Prkar2b: Ser112 [HPRD, KEA, PhosphoSite, SIGNOR, phosphoELM; PMID 19651622, 19664995, 20166139, 7479855, 15822905]